L-serine biosynthesis in Sinosuthora webbiana

Class: Amino-acid biosynthesis. Proteins placed by automatic annotation (unreviewed entries).

Sub-pathway: L-serine from 3-phospho-D-glycerate
Step 1 of 3: phosphoglycerate dehydrogenase (EC 1.1.1.95). Genes: Phgdh (SINWEB_R04754, A0A7K4TMM5)
  (2R)-3-phosphoglycerate + NAD(+) = 3-phosphooxypyruvate + NADH + H(+) [RHEA:12641]
Step 2 of 3: phosphoserine transaminase (EC 2.6.1.52). Genes: Psat1 (SINWEB_R03057, A0A7K4U0H1)
  O-phospho-L-serine + 2-oxoglutarate = 3-phosphooxypyruvate + L-glutamate [RHEA:14329]
Step 3 of 3: phosphoserine phosphatase (EC 3.1.3.3). Genes: Psph (SINWEB_R14718, A0A7K4UKR0)
  O-phospho-D-serine + H2O = D-serine + phosphate [RHEA:24873]
  O-phospho-L-serine + H2O = L-serine + phosphate [RHEA:21208]
